Organism: Cenchrus purpureus
Source: MapMan bin assignment (PLAZA 5.0)

Genes assigned to this bin (18):
GWHGAORA005572 GWHGAORA010670 GWHGAORA010889 GWHGAORA022946 GWHGAORA030235 GWHGAORA030236 GWHGAORA030238 GWHGAORA030239 GWHGAORA032481 GWHGAORA042993 GWHGAORA043889 GWHGAORA046144 GWHGAORA046145 GWHGAORA046146 GWHGAORA046147 GWHGAORA046211 GWHGAORA046212 GWHGAORA061704

MapMan bin: Solute transport > carrier-mediated transport > APC superfamily > APC family > gamma-aminobutyric acid transporter (GABP)
Identifier: 24.2.3.5.3
Parent bin: Solute transport > carrier-mediated transport > APC superfamily > APC family
